# ABC transporters - Candidatus Endomicrobiellum trichonymphae Rs-D17 genomovar Ri2008
KEGG pathway rsd02010
Organism: Candidatus Endomicrobiellum trichonymphae Rs-D17 genomovar Ri2008 (Prokaryotes > Bacteria > Elusimicrobiota > Endomicrobiellum)
The steps and any description are KEGG's general ones. This genome's genes are matched to them by orthology.
Only part of this genome's gene assignments is listed here.
Class: Environmental Information Processing > Membrane transport

Interactions and regulation (reference wiring, genes placed by orthology)
- Orthophosphate is linked to the complex of TGRD_392 [pstB] group (TGRD_392 [pstB], TGRD_393 [pstB], TGRD_395 [pstB], TGRD_396 [pstB]) + TGRD_391 [pstA] + TGRD_390 [pstC] + TGRD_389 [pstS] (relation type not given).
- Lipoprotein is linked to TGRD_647 [lolD] (relation type not given).
- Lipopolysaccharide is linked to the complex of TGRD_427 [lptB]/TGRD_431 [lptB] + TGRD_652 [lptG] + TGRD_651 [lptF] (relation type not given).

Genes
- TGRD_392: ABC-type phosphate transporter ATPase component [K02036; EC 7.3.2.1]
- TGRD_393: ABC-type phosphate transporter ATPase component [K02036; EC 7.3.2.1]
- TGRD_395: ABC-type phosphate transporter ATPase component [K02036; EC 7.3.2.1]
- TGRD_396: ABC-type phosphate transporter ATPase component [K02036; EC 7.3.2.1]
- TGRD_390: dCTP deaminase [K02037]
- TGRD_391: GMP synthase [K02038]
- TGRD_389: phosphate transport system substrate-binding protein [K02040]
- TGRD_043: macrolide transport system ATP-binding/permease protein [K05685; EC 7.6.2.-]
- TGRD_427: putative LPS\/organic solvent-exporting ABC transporter, ATPase component LptB [K06861; EC 7.5.2.5]
- TGRD_431: yhbG family ABC transporter ATPase component [K06861; EC 7.5.2.5]
- TGRD_651: lipopolysaccharide export system permease protein [K07091]
- TGRD_647: pyridinium-3,5-biscarboxylic acid mononucleotide sulfurtransferase [K09810; EC 7.6.2.-]
- TGRD_652: lipopolysaccharide export system permease protein [K11720]
